Protein lipoylation via endogenous pathway in Nonomuraea zeae

Class: Protein modification. Proteins placed by automatic annotation (unreviewed entries).

Sub-pathway: protein N(6)-(lipoyl)lysine from octanoyl-[acyl-carrier-protein]
Step 1 of 2: lipoyl(octanoyl) transferase (EC 2.3.1.181). Genes: lipB (ETD85_56160, A0A5S4FBR7), lipB (ETD85_01410, A0A5S4H284)
  octanoyl-[ACP] + L-lysyl-[protein] = N(6)-octanoyl-L-lysyl-[protein] + holo-[ACP] + H(+) [RHEA:17665]
Step 2 of 2: lipoyl synthase (EC 2.8.1.8). Genes: lipA (ETD85_56150, A0A5S4FBS3)
  [[Fe-S] cluster scaffold protein carrying a second [4Fe-4S](2+) cluster] + N(6)-octanoyl-L-lysyl-[protein] + 2 oxidized [2Fe-2S]-[ferredoxin] + 2 S-adenosyl-L-methionine + 4 H(+) = [[Fe-S] cluster scaffold protein] + N(6)-[(R)-dihydrolipoyl]-L-lysyl-[protein] + 4 Fe(3+) + 2 hydrogen sulfide + 2 5'-deoxyadenosine + 2 L-methionine + 2 reduced [2Fe-2S]-[ferredoxin] [RHEA:16585]
